Protoheme biosynthesis in Agreia pratensis

Class: Porphyrin-containing compound metabolism. Proteins placed by automatic annotation (unreviewed entries).

Member: coproporphyrin ferrochelatase (EC 4.99.1.9). Genes: cpfC (SAMN06296010_1042, A0A1X7IZ46)
  Fe-coproporphyrin III + 2 H(+) = coproporphyrin III + Fe(2+) [RHEA:49572]
